Organism: Aureliella helgolandensis Q31a, genome GCF_007752135.1 (Planctomycetota); 18 of 23 orthologous groups of one pathway present.

- AroGA, 3-deoxy-D-arabino-heptulosonate 7-phosphate (DAHP) synthase (COG2876; EC 2.5.1.54): Q31a_RS29215 (WP_145086298.1, 341 aa)
- AroG2, 3-deoxy-D-arabino-heptulosonate 7-phosphate (DAHP) synthase (COG3200; EC 2.5.1.54): Q31a_RS06665 (WP_145075782.1, 446 aa)
- AroB, 3-dehydroquinate synthetase (COG0337; EC 4.2.3.4): Q31a_RS02020 (WP_145073241.1, 395 aa), Q31a_RS21280 (WP_145082354.1, 365 aa)
- AroD, 3-dehydroquinate dehydratase (COG0710; EC 4.2.1.10): Q31a_RS08065 (WP_145076433.1, 505 aa)
- AroE, Shikimate 5-dehydrogenase (COG0169; EC 1.1.1.25): Q31a_RS08065 (WP_145076433.1, 505 aa), Q31a_RS13910 (WP_145078731.1, 294 aa)
- AroK, Shikimate kinase (COG0703; EC 2.7.1.71): Q31a_RS03395 (WP_145073995.1, 176 aa)
- AroA, 5-enolpyruvylshikimate-3-phosphate synthase (COG0128; EC 2.5.1.19): Q31a_RS24480 (WP_197355625.1, 435 aa)
- AroC, Chorismate synthase (COG0082; EC 4.2.3.5): Q31a_RS25110 (WP_145084079.1, 379 aa)
- AroH, Chorismate mutase AroH (COG4401; EC 5.4.99.5): Q31a_RS15250 (WP_145079500.1, 142 aa)
- PheA2, Prephenate dehydratase (COG0077; EC 4.2.1.51): Q31a_RS22590 (WP_145082828.1, 361 aa)
- TyrA, Prephenate dehydrogenase (COG0287; EC 1.3.1.12): Q31a_RS03535 (WP_145074076.1, 289 aa)
- TrpE, Anthranilate/para-aminobenzoate synthases component I (COG0147): Q31a_RS02175 (WP_145073326.1, 504 aa), Q31a_RS11600 (WP_145077714.1, 493 aa)
- PabA, Anthranilate/para-aminobenzoate synthase component II (glutamine amidotransferase) (COG0512): Q31a_RS08060 (WP_145076431.1, 199 aa), Q31a_RS11595 (WP_145077712.1, 234 aa)
- TrpD, Anthranilate phosphoribosyltransferase glycosyltransferase domain (COG0547; EC 2.4.2.18): Q31a_RS15385 (WP_145079569.1, 340 aa)
- TrpF, Phosphoribosylanthranilate isomerase (COG0135; EC 5.3.1.24): Q31a_RS10415 (WP_145077279.1, 225 aa)
- TrpC, Indole-3-glycerol phosphate synthase (COG0134; EC 4.1.1.48): Q31a_RS09980 (WP_145077127.1, 261 aa)
- TrpA, Tryptophan synthase alpha chain (COG0159; EC 4.2.1.20): Q31a_RS27930 (WP_145085592.1, 265 aa)
- TrpB, Tryptophan synthase beta chain (COG0133; EC 4.2.1.20): Q31a_RS27935 (WP_145085595.1, 407 aa)
Not found in this genome: AroG1 (COG0722), AroQ (COG0757), AroK2 (COG1685), PheA (COG1605), TrpB2 (COG1350)

Pathway or system: Aromatic amino acid biosynthesis.
